One subsystem of 16bestgem Ascophyllum nodosum MALE, a genome-scale metabolic model of Ascophyllum nodosum: 9 reactions and 12 genes.

1. pyridoxal-5'-phosphate phosphohydrolase
   pyridoxal 5'-phosphate + H2O -> pyridoxal + phosphate  (cytosol)
   Genes: (A_nodosum_M_contig396_26_1) or (A_nodosum_M_contig1227_7_1) or (A_nodosum_M_contig1227_7_1 and A_nodosum_M_contig1246_19_4)

2. Pyridoxine:NADP+ 4-oxidoreductase
   NADP+ + pyridoxine <-> H+ + NADPH + pyridoxal  (cytosol)
   Genes: (A_nodosum_M_contig874_19_2) or (A_nodosum_M_contig413_36_1)

3. ATP:pyridoxal 5'-phosphotransferase
   pyridoxal + ATP -> pyridoxal 5'-phosphate + H+ + ADP  (cytosol)
   Genes: A_nodosum_M_contig1684_1_3

4. Pyridoxamine-5'-phosphate:oxygen oxidoreductase (deaminating)
   dioxygen + H2O + pyridoxamine 5'-phosphate -> pyridoxal 5'-phosphate + ammonium + hydrogen peroxide  (cytosol)
   Genes: (A_nodosum_M_contig19_67_1) or (A_nodosum_M_contig642_28_1 and A_nodosum_M_contig642_27_1) or (A_nodosum_M_contig1042_20_1) or (A_nodosum_M_contig4_147_3) or (A_nodosum_M_contig192_34_1) or (A_nodosum_M_contig642_28_1 and A_nodosum_M_contig4_147_3 and A_nodosum_M_contig642_27_1)

5. ATP:pyridoxal 5'-phosphotransferase
   ATP + pyridoxine -> H+ + ADP + pyridoxine 5'-phosphate  (cytosol)
   Genes: A_nodosum_M_contig1684_1_3

6. Pyridoxine 5-phosphate:oxygen oxidoreductase (deaminating)
   dioxygen + pyridoxine 5'-phosphate -> hydrogen peroxide + pyridoxal 5'-phosphate  (cytosol)
   Genes: (A_nodosum_M_contig1042_20_1) or (A_nodosum_M_contig19_67_1) or (A_nodosum_M_contig192_34_1) or (A_nodosum_M_contig4_147_3) or (A_nodosum_M_contig642_28_1 and A_nodosum_M_contig642_27_1) or (A_nodosum_M_contig642_28_1 and A_nodosum_M_contig4_147_3 and A_nodosum_M_contig642_27_1)

7. pyridoxine-5'-phosphate phosphohydrolase
   pyridoxine 5'-phosphate + H2O -> pyridoxine + phosphate  (cytosol)
   Genes: (A_nodosum_M_contig396_26_1) or (A_nodosum_M_contig1227_7_1) or (A_nodosum_M_contig1227_7_1 and A_nodosum_M_contig1246_19_4)

8. ATP:pyridoxal 5'-phosphotransferase
   ATP + pyridoxamine -> H+ + ADP + pyridoxamine 5'-phosphate  (cytosol)
   Genes: A_nodosum_M_contig1684_1_3

9. pyridoxamine-5'-phosphate phosphohydrolase
   pyridoxamine 5'-phosphate + H2O -> pyridoxamine + phosphate  (cytosol)
   Genes: (A_nodosum_M_contig396_26_1) or (A_nodosum_M_contig1227_7_1) or (A_nodosum_M_contig1227_7_1 and A_nodosum_M_contig1246_19_4)

Subsystem: pyridoxal 5'-phosphate salvage II (plants)